Thiamine diphosphate biosynthesis in Stylonychia lemnae

Class: Cofactor biosynthesis. Proteins placed by automatic annotation (unreviewed entries).

Sub-pathway: thiamine diphosphate from thiamine
Step 1 of 1: thiamine diphosphokinase (EC 2.7.6.2). Genes: Contig16872.g17973 (STYLEM_6465, A0A078A7H7)
  thiamine + ATP = thiamine diphosphate + AMP + H(+) [RHEA:11576]
